D-alanine biosynthesis in Pseudomonas fluorescens

Class: Amino-acid biosynthesis. Proteins placed by automatic annotation (unreviewed entries).

Sub-pathway: D-alanine from L-alanine
Step 1 of 1: alanine racemase (EC 5.1.1.1). Genes: dadX (PS685_04288, Q4ADX2)
  L-alanine = D-alanine [RHEA:20249]
